Tetrahydrofolate interconversion in Roseivirga echinicomitans

Class: One-carbon metabolism. Proteins placed by automatic annotation (unreviewed entries).

Member: glycine hydroxymethyltransferase (EC 2.1.2.1). Genes: glyA (AWN68_00980, A0A150XXH8)
  (6R)-5,10-methylene-5,6,7,8-tetrahydrofolate + glycine + H2O = (6S)-5,6,7,8-tetrahydrofolate + L-serine [RHEA:15481]
Member: methylenetetrahydrofolate reductase (NADH) (EC 1.5.1.54); methylenetetrahydrofolate reductase [NAD(P)H] (EC 1.5.1.20). Genes: AWN68_10320 (A0A150X2Y4)
  (6S)-5-methyl-5,6,7,8-tetrahydrofolate + NAD(+) = (6R)-5,10-methylene-5,6,7,8-tetrahydrofolate + NADH + H(+) [RHEA:19821]
Member: formate--tetrahydrofolate ligase (EC 6.3.4.3). Genes: fhs (AWN68_09415, A0A150X2G0)
  (6S)-5,6,7,8-tetrahydrofolate + formate + ATP = (6R)-10-formyltetrahydrofolate + ADP + phosphate [RHEA:20221]
Member: methenyltetrahydrofolate cyclohydrolase (EC 3.5.4.9); methylenetetrahydrofolate dehydrogenase (NADP(+)) (EC 1.5.1.5). Genes: folD (AWN68_11525, A0A150X0Y0)
  (6R)-5,10-methenyltetrahydrofolate + H2O = (6R)-10-formyltetrahydrofolate + H(+) [RHEA:23700]
  (6R)-5,10-methylene-5,6,7,8-tetrahydrofolate + NADP(+) = (6R)-5,10-methenyltetrahydrofolate + NADPH [RHEA:22812]
